Choline degradation in Pantoea coffeiphila

Class: Amine and polyamine metabolism. Proteins placed by automatic annotation (unreviewed entries).

Member. Genes: cutD (CQW29_09850, A0A2S9IDG4)
  glycyl-[protein] + reduced [flavodoxin] + S-adenosyl-L-methionine = glycin-2-yl radical-[protein] + semiquinone [flavodoxin] + 5'-deoxyadenosine + L-methionine + H(+) [RHEA:61976]
